Organism: Punica granatum
Source: MapMan bin assignment (PLAZA 5.0)

Genes assigned to this bin (1):
- PGR142G1477

MapMan bin: RNA processing > organelle machinery > RNA modification > C-to-U RNA editing > PPR-type RNA editing factor activities > RNA editing factor (GRS1/EMP9)
Identifier: 16.11.3.3.4.37
Parent bin: RNA processing > organelle machinery > RNA modification > C-to-U RNA editing > PPR-type RNA editing factor activities
